Organism: Mus musculus
Source: Rat Genome Database disease ontology annotations
Evidence codes: ISO sequence orthology

Genes annotated directly (2):
- Hax1 (HCLS1 associated X-1): ISO from CTD; ISO from OMIM; ISO from ClinVar PMID:16199547
- Vps45 (vacuolar protein sorting 45): ISO from CTD PMID:23599270

Disease: severe congenital neutropenia 3
A severe congenital neutropenia characterized by bone marrow failure resulting in low numbers of neutrophils, increased susceptibility to bacterial and fungal infections, and increased risk of developing myelodysplastic syndrome or acute myeloid leukemia that has material basis in homozygous or compound heterozygous mutation in the HAX1 gene on chromosome 1q21.3.
Identifier: DOID:0112133
Synonyms: autosomal dominant or sporadic congenital neutropenia; congenital agranulocytosis; infantile agranulocytosis; infantile genetic agranulocytosis; Kostmann's agranulocytosis; Kostmann's syndrome
Parent terms: is a severe congenital neutropenia; is a autosomal recessive disease
